Protein modification > ADP-ribosylation > poly(ADP-ribose) glycohydrolase (PARG)
Erigeron canadensis, MapMan bin assignment (PLAZA 5.0)

Identifier: 18.5.2
Parent bin: Protein modification > ADP-ribosylation

Genes assigned to this bin (1):
- ECA248G0698
